Oleoresin monoterpene volatiles biosynthesis

Organism: Malus domestica
Source: Plant Reactome R-MDO-1119593; GO: monoterpene biosynthetic process (GO:0043693)

Inferred computationally, by protein orthology, from the curated rice pathway; names of forms and residue numbers follow that pathway's proteins.

Part of: Secondary metabolism

Steps:

Reaction 1: (-)-(4S)-limonene synthase
Reaction: GPP => (-)-limonene + PPi
Location: plastid stroma
Enzyme or catalyst: LOC114824347, (4S)-limonene synthase activity (EC 4.2.3.16)
Where:
  GPP = geranyl diphosphate
  (-)-limonene = (4S)-limonene

Members (1): LOC114824347